Organism: Puniceispirillum marinum (SeqCode). Proteins placed by automatic annotation (unreviewed entries).

Sub-pathway: pyridoxal 5'-phosphate from pyridoxine 5'-phosphate
Step 1 of 1: pyridoxal 5'-phosphate synthase (EC 1.4.3.5). Genes: pdxH (SAR116_1060, D5BSQ6)
  pyridoxine 5'-phosphate + O2 = pyridoxal 5'-phosphate + H2O2 [RHEA:15149]
  pyridoxamine 5'-phosphate + O2 + H2O = pyridoxal 5'-phosphate + H2O2 + NH4(+) [RHEA:15817]

Pathway: pyridoxal 5'-phosphate salvage (cofactor metabolism) in Puniceispirillum marinum (SeqCode).
